MapMan bin: Cell wall organisation > cutin and suberin > cuticular lipid formation > monoacylglyceryl ester monomer biosynthesis > cutin sn-glycerol-3-phosphate acyltransferase
Species: Ceratophyllum demersum
Database: MapMan bin assignment (PLAZA 5.0)
Identifier: 21.9.1.5.1
Parent bin: Cell wall organisation > cutin and suberin > cuticular lipid formation > monoacylglyceryl ester monomer biosynthesis

Genes assigned to this bin (3):
- CDE02G1468
- CDE08G0073
- CDE09G1227
